Trehalose biosynthesis in Pseudoclavibacter terrae

Class: Glycan biosynthesis. Proteins placed by automatic annotation (unreviewed entries).

Other members. Genes: treZ (F8O03_15650, A0A7J5AY34)
